A KEGG organism pathway
Organism: Drosophila hydei (Eukaryotes > Animals > Insects > Diptera)
Derived from the reference map by orthology, which does not show that the pathway is active here.

## Reaction sequence 1
(1) Uracil <=> 5,6-Dihydrouracil. 5,6-Dihydrouracil + NADP+ <=> Uracil + NADPH + H+ (R00978, EC 1.3.1.2). Catalysed by dihydropyrimidine dehydrogenase (NADP+): su(r) (111603165).
(2) 5,6-Dihydrouracil <=> 3-Ureidopropionate. 5,6-Dihydrouracil + H2O <=> 3-Ureidopropionate (R02269, EC 3.5.2.2). Catalysed by dihydropyrimidinase: 111594314, 111598519.
(3) 3-Ureidopropionate => beta-Alanine. 3-Ureidopropionate + H2O <=> beta-Alanine + CO2 + Ammonia (R00905, EC 3.5.1.6). Catalysed by beta-ureidopropionase: 111605235.
(4) New starting compound: Thymine <=> (R)-5,6-Dihydrothymine. (R)-5,6-Dihydrothymine + NADP+ <=> Thymine + NADPH + H+ (R01415, EC 1.3.1.2). Catalysed by dihydropyrimidine dehydrogenase (NADP+): su(r).
(5) (R)-5,6-Dihydrothymine <=> (R)-3-Ureidoisobutyrate. (R)-5,6-Dihydrothymine + H2O <=> (R)-3-Ureidoisobutyrate (R03055, EC 3.5.2.2). Catalysed by dihydropyrimidinase: 111594314, 111598519.
(6) (R)-3-Ureidoisobutyrate => (R)-3-Amino-2-methylpropanoate. (R)-3-Ureidoisobutyrate + H2O <=> (R)-3-Amino-2-methylpropanoate + CO2 + Ammonia (R04666, EC 3.5.1.6). Catalysed by beta-ureidopropionase: 111605235.

## Reaction sequence 2
(1) UDP => dUDP. dUDP + Thioredoxin disulfide + H2O <=> Thioredoxin + UDP (R02018, EC 1.17.4.1). Catalysed by ribonucleoside-diphosphate reductase subunit M1: RnrL (111597781); ribonucleoside-diphosphate reductase subunit M2: RnrS (111603114).
(2) dUDP <=> dUTP. ATP + dUDP <=> ADP + dUTP (R02331, EC 2.7.4.6). Catalysed by nucleoside-diphosphate kinase: nmdyn-D7 (111593321), awd (111594473), 111601974, nmdyn-D6 (111605122).
(3) dUTP => dUMP. dUTP + H2O <=> dUMP + Diphosphate (R02100, EC 3.6.1.23). Catalysed by dUTP diphosphatase: dUTPase (111596128).
(4) dUMP => dTMP. dUMP + 5,10-Methylenetetrahydrofolate <=> Dihydrofolate + dTMP (R02101, EC 2.1.1.45). Catalysed by thymidylate synthase: 111603889.
(5) dTMP => dTDP. ATP + dTMP <=> ADP + dTDP (R02094, EC 2.7.4.9). Catalysed by dTMP kinase: 111600642.
(6) dTDP <=> dTTP. ATP + dTDP <=> ADP + dTTP (R02093, EC 2.7.4.6). Catalysed by nucleoside-diphosphate kinase: nmdyn-D7, awd, 111601974, nmdyn-D6.

## Reaction sequence 3
(1) UMP <=> UDP. ATP + UMP <=> ADP + UDP (R00158, EC 2.7.4.14). Catalysed by UMP-CMP kinase: Dak1 (111595153).
(2) UDP <=> UTP. ATP + UDP <=> ADP + UTP (R00156, EC 2.7.4.6). Catalysed by nucleoside-diphosphate kinase: nmdyn-D7, awd, 111601974, nmdyn-D6.
(3) UTP => CTP. ATP + UTP + Ammonia <=> ADP + Orthophosphate + CTP (R00571, EC 6.3.4.2). Catalysed by CTP synthase: Ctps (111604313). Alternatively: ATP + UTP + L-Glutamine + H2O <=> ADP + Orthophosphate + CTP + L-Glutamate (R00573, EC 6.3.4.2). Catalysed by CTP synthase: Ctps.
(4) CTP <=> CDP. ATP + CDP <=> ADP + CTP (R00570, EC 2.7.4.6). Catalysed by nucleoside-diphosphate kinase: nmdyn-D7, awd, 111601974, nmdyn-D6.

## Reaction sequence 4
(1) ADP => dADP. dADP + Thioredoxin disulfide + H2O <=> Thioredoxin + ADP (R02017, EC 1.17.4.1). Catalysed by ribonucleoside-diphosphate reductase subunit M1: RnrL; ribonucleoside-diphosphate reductase subunit M2: RnrS.
(2) dADP => dATP. ATP + dADP <=> ADP + dATP (R01137, EC 2.7.4.6). Catalysed by nucleoside-diphosphate kinase: nmdyn-D7, awd, 111601974, nmdyn-D6.
(3) New starting compound: GDP => dGDP. dGDP + Thioredoxin disulfide + H2O <=> GDP + Thioredoxin (R02019, EC 1.17.4.1). Catalysed by ribonucleoside-diphosphate reductase subunit M1: RnrL; ribonucleoside-diphosphate reductase subunit M2: RnrS.
(4) dGDP => dGTP. ATP + dGDP <=> ADP + dGTP (R01857, EC 2.7.4.6). Catalysed by nucleoside-diphosphate kinase: nmdyn-D7, awd, 111601974, nmdyn-D6.
(5) New starting compound: CDP => dCDP. dCDP + Thioredoxin disulfide + H2O <=> Thioredoxin + CDP (R02024, EC 1.17.4.1). Catalysed by ribonucleoside-diphosphate reductase subunit M1: RnrL; ribonucleoside-diphosphate reductase subunit M2: RnrS.
(6) dCDP <=> dCTP. ATP + dCDP <=> ADP + dCTP (R02326, EC 2.7.4.6). Catalysed by nucleoside-diphosphate kinase: nmdyn-D7, awd, 111601974, nmdyn-D6.
(7) New starting compound: UDP => dUDP. Reaction R02018 (RnrL, RnrS), as in step 1 of reaction sequence 2.
(8) dUDP <=> dUTP. Reaction R02331 (nmdyn-D7, awd, 111601974, nmdyn-D6), as in step 2 of reaction sequence 2.

## Reaction sequence 5
(1) L-Glutamine => Carbamoyl phosphate. 2 ATP + L-Glutamine + HCO3- + H2O <=> 2 ADP + Orthophosphate + L-Glutamate + Carbamoyl phosphate (R00575, EC 6.3.5.5). Catalysed by carbamoyl-phosphate synthase / aspartate carbamoyltransferase / dihydroorotase: rudimentary (111598350).
(2) Carbamoyl phosphate => N-Carbamoyl-L-aspartate. Carbamoyl phosphate + L-Aspartate <=> Orthophosphate + N-Carbamoyl-L-aspartate (R01397, EC 2.1.3.2). Catalysed by carbamoyl-phosphate synthase / aspartate carbamoyltransferase / dihydroorotase: rudimentary.
(3) N-Carbamoyl-L-aspartate <=> (S)-Dihydroorotate. (S)-Dihydroorotate + H2O <=> N-Carbamoyl-L-aspartate (R01993, EC 3.5.2.3). Catalysed by carbamoyl-phosphate synthase / aspartate carbamoyltransferase / dihydroorotase: rudimentary.
(4) (S)-Dihydroorotate <=> Orotate. (S)-Dihydroorotate + Quinone <=> Orotate + Hydroquinone (R01868, EC 1.3.5.2). Catalysed by dihydroorotate dehydrogenase: 111596545, Dhod (111604806).
(5) Orotate + 5-Phospho-alpha-D-ribose 1-diphosphate <=> Orotidine 5'-phosphate. Orotidine 5'-phosphate + Diphosphate <=> Orotate + 5-Phospho-alpha-D-ribose 1-diphosphate (R01870, EC 2.4.2.10). Catalysed by uridine monophosphate synthetase: r-l (111596433).
(6) Orotidine 5'-phosphate => UMP. Orotidine 5'-phosphate <=> UMP + CO2 (R00965, EC 4.1.1.23). Catalysed by uridine monophosphate synthetase: r-l.

## Further reactions
UMP => Uridine. UMP + H2O <=> Uridine + Orthophosphate (R00963, EC 3.1.3.5). Catalysed by 5'-nucleotidase: 111599274, Nt5b (111601902); 5'-nucleotidase: 111600535, 111600539, 111600548, 111600550, 111600586, 111600588.
Uridine => UMP. ATP + Uridine <=> ADP + UMP (R00964, EC 2.7.1.48). Catalysed by uridine kinase: Uck (111593604), l(2)k01209 (111600572).
Uracil <=> Pseudouridine 5'-phosphate. Uracil + D-Ribose 5-phosphate <=> Pseudouridine 5'-phosphate + H2O (R01055, EC 4.2.1.70). Catalysed by pseudouridylate synthase / pseudouridine kinase: 111599213.
Uridine => UMP. UTP + Uridine <=> UDP + UMP (R00967). Catalysed by uridine kinase: Uck, l(2)k01209.
Uridine => UMP. GTP + Uridine <=> GDP + UMP (R00968, EC 2.7.1.48). Catalysed by uridine kinase: Uck, l(2)k01209.
Uridine => UMP. ITP + Uridine <=> IDP + UMP (R00970). Catalysed by uridine kinase: Uck, l(2)k01209.
Uridine <=> Uracil. Uridine + Orthophosphate <=> Uracil + alpha-D-Ribose 1-phosphate (R01876, EC 2.4.2.3). Catalysed by uridine phosphorylase: 111596173, 111596174, 111596181.
Uridine => UMP. dGTP + Uridine <=> dGDP + UMP (R01880). Catalysed by uridine kinase: Uck, l(2)k01209.
Uridine => UMP. dTTP + Uridine <=> dTDP + UMP (R02097). Catalysed by uridine kinase: Uck, l(2)k01209.
Uridine => UMP. dCTP + Uridine <=> dCDP + UMP (R02327). Catalysed by uridine kinase: Uck, l(2)k01209.
Uridine => UMP. dUTP + Uridine <=> dUDP + UMP (R02332). Catalysed by uridine kinase: Uck, l(2)k01209.
UDP => UMP. UDP + H2O <=> UMP + Orthophosphate (R00155, EC 3.6.1.6). Catalysed by ectonucleoside triphosphate diphosphohydrolase 5/6: NTPase (111602209); soluble calcium-activated nucleotidase 1: 111604562, 115482801.
dUMP => dUDP. ATP + dUMP <=> ADP + dUDP (R02098, EC 2.7.4.9). Catalysed by dTMP kinase: 111600642.
dUMP => Deoxyuridine. dUMP + H2O <=> Deoxyuridine + Orthophosphate (R02102, EC 3.1.3.5). Catalysed by 5'-nucleotidase: 111599274, Nt5b; 5'-nucleotidase: 111600535, 111600539, 111600548, 111600550, 111600586, 111600588.
Deoxyuridine => dUMP. ATP + Deoxyuridine <=> ADP + dUMP (R02099, EC 2.7.1.145). Catalysed by deoxynucleoside kinase: 111602690.
Deoxyuridine <=> Uracil. Deoxyuridine + Orthophosphate <=> Uracil + 2-Deoxy-D-ribose 1-phosphate (R02484, EC 2.4.2.3). Catalysed by uridine phosphorylase: 111596173, 111596174, 111596181.
dTMP => Thymidine. dTMP + H2O <=> Thymidine + Orthophosphate (R01569, EC 3.1.3.5). Catalysed by 5'-nucleotidase: 111599274, Nt5b; 5'-nucleotidase: 111600535, 111600539, 111600548, 111600550, 111600586, 111600588.
Thymidine => dTMP. ATP + Thymidine <=> ADP + dTMP (R01567, EC 2.7.1.145). Catalysed by deoxynucleoside kinase: 111602690.
Cytidine => CMP. ATP + Cytidine <=> ADP + CMP (R00513, EC 2.7.1.48). Catalysed by uridine kinase: Uck, l(2)k01209.
CMP => Cytidine. CMP + H2O <=> Cytidine + Orthophosphate (R00511, EC 3.1.3.5, 3.1.3.91). Catalysed by 5'-nucleotidase: 111599274, Nt5b; 5'-nucleotidase: 111600535, 111600539, 111600548, 111600550, 111600586, 111600588; 7-methylguanosine nucleotidase: cN-IIIB (111599742).
Cytidine => CMP. UTP + Cytidine <=> UDP + CMP (R00516). Catalysed by uridine kinase: Uck, l(2)k01209.
CMP <=> CDP. ATP + CMP <=> ADP + CDP (R00512, EC 2.7.4.14). Catalysed by UMP-CMP kinase: Dak1.
dCMP => dUMP. dCMP + H2O <=> dUMP + Ammonia (R01663, EC 3.5.4.12). Catalysed by dCMP deaminase: 111600955.
dCMP => Deoxycytidine. dCMP + H2O <=> Deoxycytidine + Orthophosphate (R01664, EC 3.1.3.5). Catalysed by 5'-nucleotidase: 111599274, Nt5b; 5'-nucleotidase: 111600535, 111600539, 111600548, 111600550, 111600586, 111600588.
Deoxycytidine => dCMP. ATP + Deoxycytidine <=> ADP + dCMP (R01666, EC 2.7.1.145). Catalysed by deoxynucleoside kinase: 111602690.
dCMP <=> dCDP. ATP + dCMP <=> ADP + dCDP (R01665, EC 2.7.4.14). Catalysed by UMP-CMP kinase: Dak1.
2'-Deoxy-5-hydroxymethylcytidine-5'-diphosphate => 2'-Deoxy-5-hydroxymethylcytidine-5'-triphosphate. 2'-Deoxy-5-hydroxymethylcytidine-5'-diphosphate + ATP <=> 2'-Deoxy-5-hydroxymethylcytidine-5'-triphosphate + ADP (R00139, EC 2.7.4.6). Catalysed by nucleoside-diphosphate kinase: nmdyn-D7, awd, 111601974, nmdyn-D6.
Deoxycytidine => Deoxyuridine. Deoxycytidine + H2O <=> Deoxyuridine + Ammonia (R02485, EC 3.5.4.5). Catalysed by cytidine deaminase: 111601877, 111601941, 111601943.
Cytidine => CMP. GTP + Cytidine <=> GDP + CMP (R00517, EC 2.7.1.48). Catalysed by uridine kinase: Uck, l(2)k01209.
Cytidine => CMP. dATP + Cytidine <=> dADP + CMP (R01548). Catalysed by uridine kinase: Uck, l(2)k01209.
Cytidine => Uridine. Cytidine + H2O <=> Uridine + Ammonia (R01878, EC 3.5.4.5). Catalysed by cytidine deaminase: 111601877, 111601941, 111601943.
Cytidine => CMP. dGTP + Cytidine <=> dGDP + CMP (R02091). Catalysed by uridine kinase: Uck, l(2)k01209.
Cytidine => CMP. dCTP + Cytidine <=> dCDP + CMP (R02371). Catalysed by uridine kinase: Uck, l(2)k01209.
Cytidine => CMP. dUTP + Cytidine <=> dUDP + CMP (R02372). Catalysed by uridine kinase: Uck, l(2)k01209.
P1,P4-Bis(5'-uridyl) tetraphosphate => UTP. P1,P4-Bis(5'-uridyl) tetraphosphate + H2O <=> UTP + UMP (R00969, EC 3.6.1.17). Catalysed by bis(5'-nucleosidyl)-tetraphosphatase: Apf (111603945).
Pseudouridine => Pseudouridine 5'-phosphate. ATP + Pseudouridine <=> ADP + Pseudouridine 5'-phosphate (R03315, EC 2.7.1.83). Catalysed by pseudouridylate synthase / pseudouridine kinase: 111599213.

## Other genes on the map
111600421: uncharacterized protein LOC111600421

The pathway described above: Pyrimidine metabolism - Drosophila hydei
KEGG pathway dhe00240
Class: Metabolism > Nucleotide metabolism

## Modules complete in this genome
Pyrimidine degradation, uracil => beta-alanine, thymine => 3-aminoisobutanoate (M00046)
Pyrimidine ribonucleotide biosynthesis, UMP => UDP/UTP,CDP/CTP (M00052)
Deoxyribonucleotide biosynthesis, ADP/GDP/CDP/UDP => dATP/dGTP/dCTP/dUTP (M00053)
Pyrimidine deoxyribonucleotide biosynthesis, UDP => dTTP (M00938)
